Organism: Dulcicalothrix desertica PCC 7102. Proteins placed by automatic annotation (unreviewed entries).

Sub-pathway: isocitrate from oxaloacetate
Step 1 of 2: citrate synthase (unknown stereospecificity) (EC 2.3.3.16); citrate (Si)-synthase (EC 2.3.3.1). Genes: DSM106972_005200 (A0A3S1AV98)
  oxaloacetate + acetyl-CoA + H2O = citrate + CoA + H(+) [RHEA:16845]
Step 2 of 2: aconitate hydratase (EC 4.2.1.3); 2-methylisocitrate dehydratase (EC 4.2.1.99). Genes: DSM106972_030320 (A0A433VL56)
  citrate = D-threo-isocitrate [RHEA:10336]
  (2S,3R)-3-hydroxybutane-1,2,3-tricarboxylate = 2-methyl-cis-aconitate + H2O [RHEA:17941]

Pathway: tricarboxylic acid cycle (carbohydrate metabolism) in Dulcicalothrix desertica PCC 7102.
